A KEGG organism pathway
Organism: Desulfotomaculum nigrificans (Prokaryotes > Bacteria > Clostridia > Desulfotomaculum)
Projected from a reference pathway through KEGG orthologs, so not all of it need apply to this organism.
Only part of this genome's gene assignments is listed here.

Genes:
- ffs (Desca_R0013): signal recognition particle 4.5S RNA [K01983]
- Desca_2552: Protein translocase subunit secA [K03070; EC 7.4.2.8]
- Desca_0198: preprotein translocase, SecE subunit [K03073]
- Desca_1107: signal peptidase I [K03100; EC 3.4.21.89]
- Desca_1268: Lipoprotein signal peptidase [K03101; EC 3.4.23.36]
- Desca_1100: signal recognition particle protein [K03106; EC 3.6.5.4]

This pathway is Protein export - Desulfotomaculum nigrificans.
KEGG pathway dca03060
Class: Genetic Information Processing > Folding, sorting and degradation

The protein export is the active transport of proteins from the cytoplasm to the exterior of the cell, or to the periplasmic compartment in Gram-negative bacteria. The sec dependent pathway is the general protein export system that transports newly synthesized proteins into or across the cell membrane. The translocation channel is formed from a conserved trimeric membrane protein complex, called the Sec61/SecY complex. The twin-arginine translocation (Tat) pathway is another protein transport system that transports folded proteins in bacteria, archaea, and chloroplasts. Many Tat systems comprise three functionally different membrane proteins, TatA, TatB, and TatC, but TatA and TatE seem to have overlapping functions, with TatA having by far the more important role.
